Gut microbiome atlas model msp_0628: Ubiquinone and other terpenoid-quinone biosynthesis
Organism: Muribaculaceae bacterium sp1 (metagenomic species pangenome msp_0628)
10 reactions.
The model file names no subsystems; reactions are grouped by the subsystem or pathway that their identifiers have in BiGG, VMH, KEGG or MetaCyc, so a group may be only a fragment of its pathway.

- 2-Oxoglutarate + L-Tyrosine <-> L-Glutamate + p-hydroxyphenylpyruvate in the cytosol. L-Tyrosine:2-oxoglutarate aminotransferase (EC 2.6.1.1, 2.6.1.1, 2.6.1.9, 2.6.1.5, 2.6.1.57, 2.6.1.9), no gene assigned.
- Chorismate <-> Isochorismate in the cytosol. Chorismate hydroxymutase (EC 5.4.4.2, 5.4.99.6), no gene assigned.
- 2-Oxoglutarate + H+ + Isochorismate -> CO2 + 2-Succinyl-5-enolpyruvyl-6-hydroxy-3-cyclohexene-1-carboxylate in the cytosol. 2-succinyl-5-enolpyruvyl-6-hydroxy-3-cyclohexene-1-carboxylate (EC 2.2.1.9), no gene assigned.
- SHCHC -> H2O + Succinylbenzoate in the cytosol. O-succinylbenzoate-CoA synthase (EC 4.2.1.-, 4.2.1.113), no gene assigned.
- ATP + CoA + H+ + Succinylbenzoate -> PPi + AMP + Succinylbenzoyl-CoA in the cytosol. O-Succinylbenzoate:CoA ligase (AMP-forming) (EC 6.2.1.26), no gene assigned.
- H+ + Succinylbenzoyl-CoA -> H2O + 1,4-Dihydroxy-2-naphthoyl-CoA in the cytosol. rxn05024 (EC 4.1.3.36), no gene assigned.
- S-Adenosyl-L-methionine + 2-Octaprenyl-6-methoxy-1,4-benzoquinone -> S-Adenosyl-homocysteine + H+ + 2-Octaprenyl-3-methyl-6-methoxy-1,4-benzoquinone in the cytosol. rxn03397 (EC 2.1.1.-), no gene assigned.
- 1-4-Dihydroxy-2-naphthoate + Phytyl diphosphate -> CO2 + PPi + H+ + Demethylphylloquinone in the cytosol. rxn04673 (EC 2.5.1.-), no gene assigned.
- S-Adenosyl-L-methionine + Demethylphylloquinone -> S-Adenosyl-homocysteine + H+ + Vitamin K1 in the cytosol. rxn04674 (EC 2.1.1.-), no gene assigned.
- S-Adenosyl-L-methionine + H+ + 2dmmq7 -> S-Adenosyl-homocysteine + mql7 in the cytosol. s-adenosylmethione:2-demethylmenaquinol methyltransferase (EC 2.1.1.-), no gene assigned.